Fatty acid biosynthesis in Flavobacterium seoulense

Class: Lipid metabolism. Proteins placed by automatic annotation (unreviewed entries).

Member: enoyl-[acyl-carrier-protein] reductase (NADH) (EC 1.3.1.9); trans-2-enoyl-CoA reductase (NAD(+)) (EC 1.3.1.44). Genes: fabV (FEM21_04200, A0A066WRK0)
  a 2,3-saturated acyl-[ACP] + NAD(+) = a (2E)-enoyl-[ACP] + NADH + H(+) [RHEA:10240]
  a 2,3-saturated acyl-CoA + NAD(+) = a (2E)-enoyl-CoA + NADH + H(+) [RHEA:18177]
Member: beta-ketoacyl-[acyl-carrier-protein] synthase III (EC 2.3.1.180). Genes: fabH (FEM21_17230, A0A066WM74), fabH (FEM21_06020, A0A066WZF0)
  malonyl-[ACP] + acetyl-CoA + H(+) = 3-oxobutanoyl-[ACP] + CO2 + CoA [RHEA:12080]
Member: 3-oxoacyl-[acyl-carrier-protein] reductase (EC 1.1.1.100). Genes: FEM21_30590 (A0A066WMT8)
  a (3R)-hydroxyacyl-[ACP] + NADP(+) = a 3-oxoacyl-[ACP] + NADPH + H(+) [RHEA:17397]
Member: beta-ketoacyl-[acyl-carrier-protein] synthase I (EC 2.3.1.41); beta-ketoacyl-[acyl-carrier-protein] synthase II (EC 2.3.1.179). Genes: FEM21_17700 (A0A066WW38)
  a fatty acyl-[ACP] + malonyl-[ACP] + H(+) = a 3-oxoacyl-[ACP] + holo-[ACP] + CO2 [RHEA:22836]
  (9Z)-hexadecenoyl-[ACP] + malonyl-[ACP] + H(+) = 3-oxo-(11Z)-octadecenoyl-[ACP] + holo-[ACP] + CO2 [RHEA:55040]
Other members. Genes: FEM21_17220 (A0A066WMN3), acpP (FEM21_17690, A0A066WRH4)
